Chorismate biosynthesis in Pelagomonas calceolata

Class: Metabolic intermediate biosynthesis. Proteins placed by automatic annotation (unreviewed entries).

Sub-pathway: chorismate from D-erythrose 4-phosphate and phosphoenolpyruvate
Step 1 of 7: 3-deoxy-7-phosphoheptulonate synthase (EC 2.5.1.54). Genes: PECAL_2P25940 (A0A8J2SF57)
  D-erythrose 4-phosphate + phosphoenolpyruvate + H2O = 7-phospho-2-dehydro-3-deoxy-D-arabino-heptonate + phosphate [RHEA:14717]
Step 6 of 7: 3-phosphoshikimate 1-carboxyvinyltransferase (EC 2.5.1.19). Genes: PECAL_2P15870 (A0A8J2WHE2)
  3-phosphoshikimate + phosphoenolpyruvate = 5-O-(1-carboxyvinyl)-3-phosphoshikimate + phosphate [RHEA:21256]
Step 7 of 7: chorismate synthase (EC 4.2.3.5). Genes: PECAL_4P23620 (A0A8J2SL65)
  5-O-(1-carboxyvinyl)-3-phosphoshikimate = chorismate + phosphate [RHEA:21020]

Not placed at a step:
Other members. Genes: PECAL_4P14260 (A0A8J2SUQ9)
